One subsystem of Gut microbiome atlas model msp_0088, a genome-scale metabolic model of Butyricimonas sp. Marseille-P3923 (metagenomic species pangenome msp_0088): 3 reactions.
The model file names no subsystems; reactions are grouped by the subsystem or pathway that their identifiers have in BiGG, VMH, KEGG or MetaCyc, so a group may be only a fragment of its pathway.

- 2 NADPH + 2 H+ + Trinitrotoluene → H2O + 2 NADP + 4-Hydroxylamino-2,6-dinitrotoluene in the cytosol. rxn07804 (EC 1.-.-.-), no gene assigned.
- 2 NADH + 2 H+ + Trinitrotoluene → H2O + 2 NAD + 4-Hydroxylamino-2,6-dinitrotoluene in the cytosol. rxn07807 (EC 1.-.-.-), no gene assigned.
- 2 NADH + 2 H+ + Trinitrotoluene ⇌ H2O + 2 NAD + 2-Hydroxylamino-4,6-dinitrotoluene in the cytosol. rxn07832 (EC 1.-.-.-), no gene assigned.

Subsystem: Nitrotoluene degradation